Photosynthesis > photophosphorylation > Cytb6/f to PS-I electron carriers > plastocyanin copper-protein (PetE)
Glycine max, MapMan bin assignment (MapMan store resource 533)

Identifier: 1.1.3.1
Parent bin: Photosynthesis > photophosphorylation > Cytb6/f to PS-I electron carriers

Genes assigned to this bin (2):
- LOC100306554 (plastocyanin)
- LOC100499708 (putative plastocyanin)
